# Lipid metabolism > lipid trafficking > endoplasmic reticulum-plastid lipid transfer > phospholipid transverse translocation > phospholipid scramblase

Organism: Sequoiadendron giganteum
Source: MapMan bin assignment (PLAZA 5.0)

Genes assigned to this bin (1):
- SEGI_10035

Identifier: 5.8.2.1.2
Parent bin: Lipid metabolism > lipid trafficking > endoplasmic reticulum-plastid lipid transfer > phospholipid transverse translocation
